MapMan bin: Protein homeostasis > ubiquitin-proteasome system > ubiquitin-fold protein conjugation > UFM conjugation > UFM-ligase E3 protein
Species: Triticum aestivum
Database: MapMan bin assignment (PLAZA 5.0)
Identifier: 19.2.2.6.4
Parent bin: Protein homeostasis > ubiquitin-proteasome system > ubiquitin-fold protein conjugation > UFM conjugation

Genes assigned to this bin (6):
- LOC123187889 (E3 UFM1-protein ligase 1 homolog)
- LOC123187903 (E3 UFM1-protein ligase 1 homolog)
- LOC123106005 (E3 UFM1-protein ligase 1 homolog)
- LOC123106008 (E3 UFM1-protein ligase 1 homolog)
- TraesCS1D03G0100400
- LOC123180076 (E3 UFM1-protein ligase 1 homolog)
